One subsystem of Path2Models BMID000000140986, a genome-scale metabolic model of Caulobacter sp. (strain K31): 8 reactions and 19 genes.
The model assigns no subsystems; reactions are grouped by the KEGG pathway of their KEGG reaction, so a group may be only a fragment of its pathway. Arrows are two-way because the pipeline did not curate directions.

1. Homogentisate:oxygen 1,2-oxidoreductase (decyclizing), EC 1.13.11.5
   H(+) + 4-maleylacetoacetate ⇌ homogentisate + dioxygen  (intracellular)
   Genes: Caul_3652 or MetaCyc_GH0Y_3688_MONOMER
   KEGG R02519

2. 2-phenylacetamide amidohydrolase, EC 3.5.1.4
   H(+) + H2O + 2-phenylacetamide ⇌ H(+) + NH4(+) + phenylacetate  (intracellular)
   Genes: Caul_2154 or Caul_3420 or Caul_3620
   KEGG R02540

3. phenylacetonitrile aminohydrolase, EC 3.5.5.1
   2 H2O + phenylacetonitrile ⇌ NH4(+) + phenylacetate  (intracellular)
   Genes: Caul_5248
   KEGG R07855

4. R05551, EC 3.5.1.4, 3.5.1.49
   H2O + acrylamide ⇌ acrylate + NH4(+)  (intracellular)
   Genes: Caul_2154 or Caul_3420 or Caul_3620 or MetaCyc_GH0Y_3451_MONOMER or MetaCyc_GH0Y_3656_MONOMER or MetaCyc_GH0Y_3750_MONOMER or MetaCyc_GH0Y_2168_MONOMER
   KEGG R05551

5. Acrylonitrile aminohydrolase, EC 3.5.5.1, 3.5.5.5, 3.5.5.7
   H(+) + 2 H2O + acrylonitrile ⇌ H(+) + acrylate + NH4(+)  (intracellular)
   KEGG R05358

6. acrylamide hydro-lyase, EC 4.2.1.66, 4.2.1.84
   H2O + acrylonitrile ⇌ acrylamide  (intracellular)
   KEGG R05379

7. 4-Maleylacetoacetate cis-trans-isomerase, EC 5.2.1.2
   4-maleylacetoacetate ⇌ 4-fumarylacetoacetate(2-)  (intracellular)
   Genes: MetaCyc_GH0Y_71_MONOMER
   KEGG R03181

8. 4-fumarylacetoacetate fumarylhydrolase, EC 3.7.1.2
   H2O + 4-fumarylacetoacetate(2-) ⇌ H(+) + acetoacetate + fumarate(2-)  (intracellular)
   Genes: Caul_0412 or Caul_3651 or MetaCyc_GH0Y_72_MONOMER or MetaCyc_GH0Y_422_MONOMER or MetaCyc_GH0Y_1903_MONOMER or MetaCyc_GH0Y_1940_MONOMER or MetaCyc_GH0Y_3687_MONOMER or MetaCyc_GH0Y_416_MONOMER
   KEGG R01364

Genes: Caul_3652, MetaCyc_GH0Y_3688_MONOMER, Caul_0412, Caul_3651, MetaCyc_GH0Y_72_MONOMER, MetaCyc_GH0Y_422_MONOMER, MetaCyc_GH0Y_1903_MONOMER, MetaCyc_GH0Y_1940_MONOMER, MetaCyc_GH0Y_3687_MONOMER, MetaCyc_GH0Y_416_MONOMER, Caul_2154, Caul_3420, Caul_3620, Caul_5248, MetaCyc_GH0Y_3451_MONOMER, MetaCyc_GH0Y_3656_MONOMER, MetaCyc_GH0Y_3750_MONOMER, MetaCyc_GH0Y_2168_MONOMER, MetaCyc_GH0Y_71_MONOMER

Subsystem: Styrene degradation